# RNA biosynthesis > RNA polymerase II-dependent transcription > transcription co-activation > TAF module shared with SAGA/TFIId complexes > component TAF9

Organism: Vanilla planifolia
Source: MapMan bin assignment (PLAZA 5.0)

Genes assigned to this bin (1):
- HPP92_016607

Identifier: 15.3.4.1.3
Parent bin: RNA biosynthesis > RNA polymerase II-dependent transcription > transcription co-activation > TAF module shared with SAGA/TFIId complexes
